IMP biosynthesis via de novo pathway in Allobranchiibius huperziae

Class: Purine metabolism. Proteins placed by automatic annotation (unreviewed entries).

Sub-pathway: IMP from 5-formamido-1-(5-phospho-D-ribosyl)imidazole-4-carboxamide
Step 1 of 1: IMP cyclohydrolase (EC 3.5.4.10); phosphoribosylaminoimidazolecarboxamide formyltransferase (EC 2.1.2.3). Genes: purH (HNR15_002520, A0A853DFU1)
  IMP + H2O = 5-formamido-1-(5-phospho-D-ribosyl)imidazole-4-carboxamide [RHEA:18445]
  (6R)-10-formyltetrahydrofolate + 5-amino-1-(5-phospho-beta-D-ribosyl)imidazole-4-carboxamide = 5-formamido-1-(5-phospho-D-ribosyl)imidazole-4-carboxamide + (6S)-5,6,7,8-tetrahydrofolate [RHEA:22192]

Sub-pathway: N(1)-(5-phospho-D-ribosyl)glycinamide from 5-phospho-alpha-D-ribose 1-diphosphate
Step 1 of 2: amidophosphoribosyltransferase (EC 2.4.2.14). Genes: purF (HNR15_002923, A0A853DMW4)
  5-phospho-beta-D-ribosylamine + L-glutamate + diphosphate = 5-phospho-alpha-D-ribose 1-diphosphate + L-glutamine + H2O [RHEA:14905]
Step 2 of 2: phosphoribosylamine--glycine ligase (EC 6.3.4.13). Genes: purD (HNR15_002936, A0A853DIW1)
  5-phospho-beta-D-ribosylamine + glycine + ATP = N(1)-(5-phospho-beta-D-ribosyl)glycinamide + ADP + phosphate + H(+) [RHEA:17453]

Sub-pathway: N(2)-formyl-N(1)-(5-phospho-D-ribosyl)glycinamide from N(1)-(5-phospho-D-ribosyl)glycinamide (10-formyl THF route)
Step 1 of 1: phosphoribosylglycinamide formyltransferase 1 (EC 2.1.2.2). Genes: purN (HNR15_002521, A0A853DFH3)
  N(1)-(5-phospho-beta-D-ribosyl)glycinamide + (6R)-10-formyltetrahydrofolate = N(2)-formyl-N(1)-(5-phospho-beta-D-ribosyl)glycinamide + (6S)-5,6,7,8-tetrahydrofolate + H(+) [RHEA:15053]

Sub-pathway: 5-amino-1-(5-phospho-D-ribosyl)imidazole from N(2)-formyl-N(1)-(5-phospho-D-ribosyl)glycinamide
Step 1 of 2: phosphoribosylformylglycinamidine synthase (EC 6.3.5.3). Genes: purL (HNR15_002931, A0A853DGQ0), purS (HNR15_002933, A0A853DMX5)
  N(2)-formyl-N(1)-(5-phospho-beta-D-ribosyl)glycinamide + L-glutamine + ATP + H2O = 2-formamido-N(1)-(5-O-phospho-beta-D-ribosyl)acetamidine + L-glutamate + ADP + phosphate + H(+) [RHEA:17129]
Step 1 of 2: phosphoribosylformylglycinamidine synthase (EC 6.3.5.3); glutaminase (EC 3.5.1.2). Genes: purQ (HNR15_002932, A0A853DJ31)
  N(2)-formyl-N(1)-(5-phospho-beta-D-ribosyl)glycinamide + L-glutamine + ATP + H2O = 2-formamido-N(1)-(5-O-phospho-beta-D-ribosyl)acetamidine + L-glutamate + ADP + phosphate + H(+) [RHEA:17129]
  L-glutamine + H2O = L-glutamate + NH4(+) [RHEA:15889]
Step 2 of 2: phosphoribosylformylglycinamidine cyclo-ligase (EC 6.3.3.1). Genes: purM (HNR15_002922, A0A853DJ20)
  2-formamido-N(1)-(5-O-phospho-beta-D-ribosyl)acetamidine + ATP = 5-amino-1-(5-phospho-beta-D-ribosyl)imidazole + ADP + phosphate + H(+) [RHEA:23032]

Sub-pathway: 5-amino-1-(5-phospho-D-ribosyl)imidazole-4-carboxylate from 5-amino-1-(5-phospho-D-ribosyl)imidazole (N5-CAIR route)
Step 1 of 2: 5-(carboxyamino)imidazole ribonucleotide synthase (EC 6.3.4.18). Genes: purK (HNR15_000890, A0A853DBF1)
  5-amino-1-(5-phospho-beta-D-ribosyl)imidazole + hydrogencarbonate + ATP = 5-carboxyamino-1-(5-phospho-D-ribosyl)imidazole + ADP + phosphate + 2 H(+) [RHEA:19317]
Step 2 of 2: 5-(carboxyamino)imidazole ribonucleotide mutase (EC 5.4.99.18). Genes: purE (HNR15_000891, A0A853DAF3)
  5-carboxyamino-1-(5-phospho-D-ribosyl)imidazole + H(+) = 5-amino-1-(5-phospho-D-ribosyl)imidazole-4-carboxylate [RHEA:13193]

Sub-pathway: 5-amino-1-(5-phospho-D-ribosyl)imidazole-4-carboxamide from 5-amino-1-(5-phospho-D-ribosyl)imidazole-4-carboxylate
Step 1 of 2: phosphoribosylaminoimidazolesuccinocarboxamide synthase (EC 6.3.2.6). Genes: purC (HNR15_002934, A0A853DMJ6)
  5-amino-1-(5-phospho-D-ribosyl)imidazole-4-carboxylate + L-aspartate + ATP = (2S)-2-[5-amino-1-(5-phospho-beta-D-ribosyl)imidazole-4-carboxamido]succinate + ADP + phosphate + 2 H(+) [RHEA:22628]
Step 2 of 2: adenylosuccinate lyase (EC 4.3.2.2). Genes: HNR15_000121 (A0A853D871)
  (2S)-2-[5-amino-1-(5-phospho-beta-D-ribosyl)imidazole-4-carboxamido]succinate = 5-amino-1-(5-phospho-beta-D-ribosyl)imidazole-4-carboxamide + fumarate [RHEA:23920]
  N(6)-(1,2-dicarboxyethyl)-AMP = fumarate + AMP [RHEA:16853]
